MapMan bin: Photosynthesis > photophosphorylation > chlororespiration > NADH dehydrogenase-like (NDH) complex > electron donor-binding subcomplex E > component NdhV
Species: Musa acuminata
Database: MapMan bin assignment (PLAZA 5.0)
Identifier: 1.1.8.1.5.4
Parent bin: Photosynthesis > photophosphorylation > chlororespiration > NADH dehydrogenase-like (NDH) complex > electron donor-binding subcomplex E

Genes assigned to this bin (1):
- Ma01_g09730
